# Lipoic acid metabolism - Ceratitis capitata (Mediterranean fruit fly)
KEGG pathway ccat00785
Organism: Ceratitis capitata (Mediterranean fruit fly) (Eukaryotes > Animals > Insects > Diptera)
The steps and any description are KEGG's general ones. This genome's genes are matched to them by orthology.
Only part of this genome's gene assignments is listed here.
Class: Metabolism > Metabolism of cofactors and vitamins

Pyruvate oxidation, pyruvate => acetyl-CoA (module M00307, complete in this genome)
(1) Pyruvate + Thiamin diphosphate => 2-(alpha-Hydroxyethyl)thiamine diphosphate. Pyruvate + Thiamin diphosphate <=> 2-(alpha-Hydroxyethyl)thiamine diphosphate + CO2 (R00014, EC 1.2.4.1). Catalysed by pyruvate dehydrogenase E1 component subunit alpha: 101454459; pyruvate dehydrogenase E1 component subunit beta: Pdhb (101458502).
(2) 2-(alpha-Hydroxyethyl)thiamine diphosphate + Enzyme N6-(lipoyl)lysine <=> [Dihydrolipoyllysine-residue acetyltransferase] S-acetyldihydrolipoyllysine + Thiamin diphosphate (R03270, EC 1.2.4.1). Catalysed by pyruvate dehydrogenase E1 component subunit alpha: 101454459; pyruvate dehydrogenase E1 component subunit beta: Pdhb.
(3) [Dihydrolipoyllysine-residue acetyltransferase] S-acetyldihydrolipoyllysine => Acetyl-CoA + Enzyme N6-(dihydrolipoyl)lysine. Acetyl-CoA + Enzyme N6-(dihydrolipoyl)lysine <=> CoA + [Dihydrolipoyllysine-residue acetyltransferase] S-acetyldihydrolipoyllysine (R02569, EC 2.3.1.12). Catalysed by pyruvate dehydrogenase E2 component (dihydrolipoyllysine-residue acetyltransferase): muc (101463031).
Alternative to steps 1-3: Pyruvate => Acetyl-CoA. Pyruvate + CoA + NAD+ <=> Acetyl-CoA + CO2 + NADH + H+ (R00209, EC 1.2.1.104). Catalysed by pyruvate dehydrogenase E1 component subunit alpha: 101454459; pyruvate dehydrogenase E1 component subunit beta: Pdhb; dihydrolipoyl dehydrogenase: 101450220; pyruvate dehydrogenase E2 component (dihydrolipoyllysine-residue acetyltransferase): muc.
(4) Enzyme N6-(dihydrolipoyl)lysine <=> Enzyme N6-(lipoyl)lysine. Enzyme N6-(dihydrolipoyl)lysine + NAD+ <=> Enzyme N6-(lipoyl)lysine + NADH + H+ (R07618, EC 1.8.1.4). Catalysed by dihydrolipoyl dehydrogenase: 101450220.

Glycine cleavage system (module M00621, complete in this genome)
(1) Glycine + Lipoylprotein <=> [Protein]-S8-aminomethyldihydrolipoyllysine + CO2 (R03425, EC 1.4.4.2). Catalysed by glycine cleavage system P protein (glycine dehydrogenase): 101459445.
(2) [Protein]-S8-aminomethyldihydrolipoyllysine + Tetrahydrofolate <=> Dihydrolipoylprotein + 5,10-Methylenetetrahydrofolate + Ammonia (R04125, EC 2.1.2.10). Catalysed by glycine cleavage system T protein (aminomethyltransferase): 101450477.
(3) Dihydrolipoylprotein <=> Lipoylprotein. Dihydrolipoylprotein + NAD+ <=> Lipoylprotein + NADH + H+ (R03815, EC 1.8.1.4). Catalysed by dihydrolipoyl dehydrogenase: 101450220.
(4) From the substrate of step 2: Glycine + Tetrahydrofolate => Ammonia + 5,10-Methylenetetrahydrofolate. Glycine + Tetrahydrofolate + NAD+ <=> 5,10-Methylenetetrahydrofolate + Ammonia + CO2 + NADH + H+ (R01221, EC 1.4.1.27). Catalysed by glycine cleavage system P protein (glycine dehydrogenase): 101459445; dihydrolipoyl dehydrogenase: 101450220; glycine cleavage system T protein (aminomethyltransferase): 101450477; glycine cleavage system H protein: ppl (101453326).

Lipoic acid biosynthesis, animals and bacteria, octanoyl-ACP => dihydrolipoyl-H => dihydrolipoyl-E2 (module M00883, complete in this genome)
(1) Octanoyl-[acp] => [Glycine cleavage system H]-N6-octanoyl-L-lysine. Octanoyl-[acp] + Glycine cleavage system H <=> [Glycine cleavage system H]-N6-octanoyl-L-lysine + Acyl-carrier protein (R12428, EC 2.3.1.181). Catalysed by lipoyl(octanoyl) transferase 2: Lipt2 (101450383).
(2) [Glycine cleavage system H]-N6-octanoyl-L-lysine => Dihydrolipoylprotein. [Glycine cleavage system H]-N6-octanoyl-L-lysine + [Fe-S] cluster scaffold protein carrying a [4Fe-4S]2+ cluster + 2 S-Adenosyl-L-methionine + 2 Reduced [2Fe-2S] ferredoxin + 8 H+ <=> Dihydrolipoylprotein + [Fe-S] cluster scaffold protein + 2 Hydrogen sulfide + 4 Fe2+ + 2 L-Methionine + 2 5'-Deoxyadenosine + 2 Oxidized [2Fe-2S] ferredoxin (R12424, EC 2.8.1.8). Catalysed by lipoyl synthase: Las (101455268).
(3) Dihydrolipoylprotein => Enzyme N6-(dihydrolipoyl)lysine. Dihydrolipoylprotein + Lipoyl-carrier protein E2 <=> Glycine cleavage system H + Enzyme N6-(dihydrolipoyl)lysine (R12432, EC 2.3.1.204). Catalysed by lipoyltransferase 1: Lipt1 (101461622).

Lipoic acid biosynthesis, plants and bacteria, octanoyl-ACP => dihydrolipoyl-E2/H (module M00881, partly present)
(1) Octanoyl-[acp] => [Lipoyl-carrier protein E2]-N6-octanoyl-L-lysine. Octanoyl-[acp] + Lipoyl-carrier protein E2 <=> [Lipoyl-carrier protein E2]-N6-octanoyl-L-lysine + Acyl-carrier protein (R12427, EC 2.3.1.181). Catalysed by lipoyltransferase 1: Lipt1.
(2) [Lipoyl-carrier protein E2]-N6-octanoyl-L-lysine => Enzyme N6-(dihydrolipoyl)lysine. [Lipoyl-carrier protein E2]-N6-octanoyl-L-lysine + [Fe-S] cluster scaffold protein carrying a [4Fe-4S]2+ cluster + 2 S-Adenosyl-L-methionine + 2 Reduced [2Fe-2S] ferredoxin + 8 H+ <=> Enzyme N6-(dihydrolipoyl)lysine + [Fe-S] cluster scaffold protein + 2 Hydrogen sulfide + 4 Fe2+ + 2 L-Methionine + 2 5'-Deoxyadenosine + 2 Oxidized [2Fe-2S] ferredoxin (R12423, EC 2.8.1.8). Catalysed by lipoyl synthase: Las.
(3) From the substrate of step 1: Octanoyl-[acp] => [Glycine cleavage system H]-N6-octanoyl-L-lysine. Reaction R12428 (Lipt2), as in step 1 of module M00883.
(4) [Glycine cleavage system H]-N6-octanoyl-L-lysine => Dihydrolipoylprotein. Reaction R12424 (Las), as in step 2 of module M00883.

Further reactions
Links Enzyme N6-(dihydrolipoyl)lysine + 2-Methylpropanoyl-CoA and [Dihydrolipoyllysine-residue (2-methylpropanoyl)transferase] S-(2-methylpropanoyl)dihydrolipoyllysine. 2-Methylpropanoyl-CoA + Enzyme N6-(dihydrolipoyl)lysine <=> CoA + [Dihydrolipoyllysine-residue (2-methylpropanoyl)transferase] S-(2-methylpropanoyl)dihydrolipoyllysine (R02662, EC 2.3.1.168). Catalysed by 2-oxoisovalerate dehydrogenase E2 component (dihydrolipoyl transacylase): Dbct (101451580).
Links Enzyme N6-(dihydrolipoyl)lysine + (S)-2-Methylbutanoyl-CoA and [Dihydrolipoyllysine-residue (2-methylpropanoyl)transferase] S-(2-methylbutanoyl)dihydrolipoyllysine. (S)-2-Methylbutanoyl-CoA + Enzyme N6-(dihydrolipoyl)lysine <=> CoA + [Dihydrolipoyllysine-residue (2-methylpropanoyl)transferase] S-(2-methylbutanoyl)dihydrolipoyllysine (R03174, EC 2.3.1.168). Catalysed by 2-oxoisovalerate dehydrogenase E2 component (dihydrolipoyl transacylase): Dbct.
Links Enzyme N6-(dihydrolipoyl)lysine + 3-Methylbutanoyl-CoA and [Dihydrolipoyllysine-residue (2-methylpropanoyl)transferase] S-(3-methylbutanoyl)dihydrolipoyllysine. 3-Methylbutanoyl-CoA + Enzyme N6-(dihydrolipoyl)lysine <=> CoA + [Dihydrolipoyllysine-residue (2-methylpropanoyl)transferase] S-(3-methylbutanoyl)dihydrolipoyllysine (R04097, EC 2.3.1.168). Catalysed by 2-oxoisovalerate dehydrogenase E2 component (dihydrolipoyl transacylase): Dbct.
2-Oxoglutarate + Thiamin diphosphate => 3-Carboxy-1-hydroxypropyl-ThPP. 2-Oxoglutarate + Thiamin diphosphate <=> 3-Carboxy-1-hydroxypropyl-ThPP + CO2 (R00621, EC 1.2.4.2). Catalysed by 2-oxoglutarate dehydrogenase E1 component: Nc73EF (101453861).
3-Carboxy-1-hydroxypropyl-ThPP + Enzyme N6-(lipoyl)lysine <=> [Dihydrolipoyllysine-residue succinyltransferase] S-succinyldihydrolipoyllysine + Thiamin diphosphate (R03316, EC 1.2.4.2). Catalysed by 2-oxoglutarate dehydrogenase E1 component: Nc73EF.
Links Thiamin diphosphate + 3-Methyl-2-oxobutanoic acid and 2-Methyl-1-hydroxypropyl-ThPP. 3-Methyl-2-oxobutanoic acid + Thiamin diphosphate <=> 2-Methyl-1-hydroxypropyl-ThPP + CO2 (R07599, EC 1.2.4.4). Catalysed by 2-oxoisovalerate dehydrogenase E1 component subunit alpha: BckdhA (101462428); 2-oxoisovalerate dehydrogenase E1 component subunit beta: BckdhB (101454325).
Links 2-Methyl-1-hydroxypropyl-ThPP + Enzyme N6-(lipoyl)lysine and Thiamin diphosphate + [Dihydrolipoyllysine-residue (2-methylpropanoyl)transferase] S-(2-methylpropanoyl)dihydrolipoyllysine. 2-Methyl-1-hydroxypropyl-ThPP + Enzyme N6-(lipoyl)lysine <=> [Dihydrolipoyllysine-residue (2-methylpropanoyl)transferase] S-(2-methylpropanoyl)dihydrolipoyllysine + Thiamin diphosphate (R07600, EC 1.2.4.4). Catalysed by 2-oxoisovalerate dehydrogenase E1 component subunit alpha: BckdhA; 2-oxoisovalerate dehydrogenase E1 component subunit beta: BckdhB.
Links Thiamin diphosphate + 4-Methyl-2-oxopentanoate and 3-Methyl-1-hydroxybutyl-ThPP. 4-Methyl-2-oxopentanoate + Thiamin diphosphate <=> 3-Methyl-1-hydroxybutyl-ThPP + CO2 (R07601, EC 1.2.4.4). Catalysed by 2-oxoisovalerate dehydrogenase E1 component subunit alpha: BckdhA; 2-oxoisovalerate dehydrogenase E1 component subunit beta: BckdhB.
Links 3-Methyl-1-hydroxybutyl-ThPP + Enzyme N6-(lipoyl)lysine and Thiamin diphosphate + [Dihydrolipoyllysine-residue (2-methylpropanoyl)transferase] S-(3-methylbutanoyl)dihydrolipoyllysine. 3-Methyl-1-hydroxybutyl-ThPP + Enzyme N6-(lipoyl)lysine <=> [Dihydrolipoyllysine-residue (2-methylpropanoyl)transferase] S-(3-methylbutanoyl)dihydrolipoyllysine + Thiamin diphosphate (R07602, EC 1.2.4.4). Catalysed by 2-oxoisovalerate dehydrogenase E1 component subunit alpha: BckdhA; 2-oxoisovalerate dehydrogenase E1 component subunit beta: BckdhB.
Links Thiamin diphosphate + (S)-3-Methyl-2-oxopentanoic acid and 2-Methyl-1-hydroxybutyl-ThPP. (S)-3-Methyl-2-oxopentanoic acid + Thiamin diphosphate <=> 2-Methyl-1-hydroxybutyl-ThPP + CO2 (R07603, EC 1.2.4.4). Catalysed by 2-oxoisovalerate dehydrogenase E1 component subunit alpha: BckdhA; 2-oxoisovalerate dehydrogenase E1 component subunit beta: BckdhB.
Links 2-Methyl-1-hydroxybutyl-ThPP + Enzyme N6-(lipoyl)lysine and Thiamin diphosphate + [Dihydrolipoyllysine-residue (2-methylpropanoyl)transferase] S-(2-methylbutanoyl)dihydrolipoyllysine. 2-Methyl-1-hydroxybutyl-ThPP + Enzyme N6-(lipoyl)lysine <=> [Dihydrolipoyllysine-residue (2-methylpropanoyl)transferase] S-(2-methylbutanoyl)dihydrolipoyllysine + Thiamin diphosphate (R07604, EC 1.2.4.4). Catalysed by 2-oxoisovalerate dehydrogenase E1 component subunit alpha: BckdhA; 2-oxoisovalerate dehydrogenase E1 component subunit beta: BckdhB.
Thiamin diphosphate + 2-Oxoadipate => 4-Carboxy-1-hydroxybutyryl-ThPP. 2-Oxoadipate + Thiamin diphosphate <=> 4-Carboxy-1-hydroxybutyryl-ThPP + CO2 (R13166, EC 1.2.4.-). Catalysed by 2-oxoadipate dehydrogenase E1 component: 101458616.
4-Carboxy-1-hydroxybutyryl-ThPP + Enzyme N6-(lipoyl)lysine <=> [Dihydrolipoyllysine-residue succinyltransferase] S-glutaryldihydrolipoyllysine + Thiamin diphosphate (R13167, EC 1.2.4.-). Catalysed by 2-oxoadipate dehydrogenase E1 component: 101458616.
[Dihydrolipoyllysine-residue succinyltransferase] S-glutaryldihydrolipoyllysine => Enzyme N6-(dihydrolipoyl)lysine + Glutaryl-CoA. Glutaryl-CoA + Enzyme N6-(dihydrolipoyl)lysine <=> CoA + [Dihydrolipoyllysine-residue succinyltransferase] S-glutaryldihydrolipoyllysine (R02571, EC 2.3.1.61). Catalysed by 2-oxoglutarate dehydrogenase E2 component (dihydrolipoamide succinyltransferase): 101448403.
[Dihydrolipoyllysine-residue succinyltransferase] S-succinyldihydrolipoyllysine => Succinyl-CoA + Enzyme N6-(dihydrolipoyl)lysine. Succinyl-CoA + Enzyme N6-(dihydrolipoyl)lysine <=> CoA + [Dihydrolipoyllysine-residue succinyltransferase] S-succinyldihydrolipoyllysine (R02570, EC 2.3.1.61). Catalysed by 2-oxoglutarate dehydrogenase E2 component (dihydrolipoamide succinyltransferase): 101448403.
Lipoyl-AMP => Enzyme N6-(lipoyl)lysine. Lipoyl-AMP + Lipoyl-carrier protein E2 <=> Enzyme N6-(lipoyl)lysine + AMP (R12450). Catalysed by lipoyltransferase 1: Lipt1.

Modules complete in this genome
Glycine cleavage system (M00621)
Pyruvate oxidation, pyruvate => acetyl-CoA (M00307)
Lipoic acid biosynthesis, eukaryotes, octanoyl-ACP => dihydrolipoyl-H (M00882)
Lipoic acid biosynthesis, animals and bacteria, octanoyl-ACP => dihydrolipoyl-H => dihydrolipoyl-E2 (M00883)
